# Bladder cancer - Ursus maritimus (polar bear)
KEGG pathway umr05219
Organism: Ursus maritimus (polar bear) (Eukaryotes > Animals > Mammals > Carnivora)
Projected from a reference pathway through KEGG orthologs, so not all of it need apply to this organism.
Class: Human Diseases > Cancer: specific types

The urothelium covers the luminal surface of almost the entire urinary tract, extending from the renal pelvis, through the ureter and bladder, to the proximal urethra. The majority of urothelial carcinoma are bladder carcinomas, and urothelial carcinomas of the renal pelvis and ureter account for only approximately 7% of the total. Urothelial tumours arise and evolve through divergent phenotypic pathways. Some tumours progress from urothelial hyperplasia to low-grade non-invasive superficial papillary tumours. More aggressive variants arise either from flat, high-grade carcinoma in situ (CIS) and progress to invasive tumours, or they arise de novo as invasive tumours. Low-grade papillary tumors frequently show a constitutive activation of the receptor tyrosine kinase-Ras pathway, exhibiting activating mutations in the HRAS and fibroblast growth factor receptor 3 (FGFR3) genes. In contrast, CIS and invasive tumors frequently show alterations in the TP53 and RB genes and pathways. Invasion and metastases are promoted by several factors that alter the tumour microenvironment, including the aberrant expression of E-cadherins (E-cad), matrix metalloproteinases (MMPs), angiogenic factors such as vascular endothelial growth factor (VEGF).

[Interactions and regulation (reference wiring, genes placed by orthology)]
HRAS/103669173 [HRAS] activates BRAF/RAF1/ARAF.
BRAF/RAF1/ARAF activates MAP2K1/MAP2K2 by phosphorylation.
MAP2K1/MAP2K2 activates MAPK3/MAPK1 by phosphorylation.
MAPK3/MAPK1 activates RPS6KA5 by phosphorylation.
FGFR3 acts indirectly on HRAS group (HRAS, KRAS, NRAS, 103669173 [HRAS]).
HRAS group activates BRAF/RAF1/ARAF.
RASSF1 has lost its interaction with HRAS group.
DAPK2/DAPK3/DAPK1 has lost its interaction with MAPK3/MAPK1.
103666989 [CDKN2A] has lost its interaction with MDM2.
MDM2 inhibits TP53.
CDKN1A has lost its interaction with the complex of CDK4 + CCND1.
The complex of CDK4 + CCND1 phosphorylates RB1.
103666989 [CDKN2A] has lost its interaction with the complex of CDK4 + CCND1.
E2F1/E2F2/E2F3 dissociates from RB1.
EGF activates ERBB2 and EGFR.

[Genes]
MMP1 (103662453): interstitial collagenase [K01388; EC 3.4.24.7]
103662455: LOW QUALITY PROTEIN: interstitial collagenase-like [K01388; EC 3.4.24.7]
MMP2 (103673901): 72 kDa type IV collagenase [K01398; EC 3.4.24.24]
MMP9 (103669705): matrix metalloproteinase-9 [K01403; EC 3.4.24.35]
CDK4 (103656694): cyclin-dependent kinase 4 [K02089; EC 2.7.11.22]
103669173: LOW QUALITY PROTEIN: GTPase HRas-like [K02833]
HRAS (103671035): GTPase HRas isoform X3 [K02833]
EGF (103661742): pro-epidermal growth factor isoform X2 [K04357]
EGFR (103674660): epidermal growth factor receptor [K04361; EC 2.7.10.1]
BRAF (103669103): serine/threonine-protein kinase B-raf isoform X1 [K04365; EC 2.7.11.1]
RAF1 (103669540): RAF proto-oncogene serine/threonine-protein kinase isoform X1 [K04366; EC 2.7.11.1]
MAP2K1 (103679064): dual specificity mitogen-activated protein kinase kinase 1 [K04368; EC 2.7.12.2]
MAP2K2 (103681834): dual specificity mitogen-activated protein kinase kinase 2 [K04369; EC 2.7.12.2]
MAPK3 (103657827): mitogen-activated protein kinase 3 isoform X1 [K04371; EC 2.7.11.24]
MAPK1 (103669286): mitogen-activated protein kinase 1 [K04371; EC 2.7.11.24]
MYC (103661697): myc proto-oncogene protein isoform X1 [K04377]
RPS6KA5 (103673837): ribosomal protein S6 kinase alpha-5 isoform X1 [K04445; EC 2.7.11.1]
TP53 (103660368): cellular tumor antigen p53 isoform X1 [K04451]
CCND1 (103671139): G1/S-specific cyclin-D1 [K04503]
ERBB2 (103661560): receptor tyrosine-protein kinase erbB-2 [K05083; EC 2.7.10.1]
FGFR3 (103676958): fibroblast growth factor receptor 3 [K05094; EC 2.7.10.1]
VEGFA (103664148): LOW QUALITY PROTEIN: vascular endothelial growth factor A [K05448]
CDH1 (103673623): cadherin-1 isoform X1 [K05689]
103673974: cadherin 1, type 1, E-cadherin [K05689]
SRC (103669776): proto-oncogene tyrosine-protein kinase Src [K05704; EC 2.7.10.2]
RB1 (103677688): retinoblastoma-associated protein [K06618]
E2F3 (103678383): transcription factor E2F3 isoform X1 [K06620]
103666989: cyclin-dependent kinase inhibitor 2A [K06621]
CDKN1A (103665536): cyclin-dependent kinase inhibitor 1 isoform X1 [K06625]
MDM2 (103656869): E3 ubiquitin-protein ligase Mdm2 [K06643; EC 2.3.2.27]
KRAS (103665244): GTPase KRas isoform X1 [K07827]
NRAS (103669422): GTPase NRas [K07828]
HBEGF (103663938): proheparin-binding EGF-like growth factor [K08523]
DAPK2 (103679099): death-associated protein kinase 2 isoform X1 [K08803; EC 2.7.11.1]
DAPK3 (103681831): death-associated protein kinase 3 isoform X1 [K08803; EC 2.7.11.1]
DAPK1 (103682208): death-associated protein kinase 1 isoform X1 [K08803; EC 2.7.11.1]
ARAF (103664348): serine/threonine-protein kinase A-Raf [K08845; EC 2.7.11.1]
E2F2 (103666789): transcription factor E2F2 isoform X1 [K09389]
RASSF1 (103674796): Ras association domain-containing protein 1 [K09850]
CXCL8 (103665307): interleukin-8 [K10030]
THBS1 (103673473): thrombospondin-1 [K16857]
E2F1 (103674455): transcription factor E2F1 [K17454]
UPK3A (103674034): uroplakin-3a [K19520]
